A KEGG organism pathway
Organism: Bubalus bubalis (water buffalo) (Eukaryotes > Animals > Mammals > Artiodactyla)
The steps and any description are KEGG's general ones. This genome's genes are matched to them by orthology.

[Genes]
  NEU1 (102407783): sialidase-1 [K01186; EC 3.2.1.18]
  MAN2C1 (102408968): alpha-mannosidase [K01191; EC 3.2.1.24]
  MANBA (102404481): beta-mannosidase isoform X1 [K01192; EC 3.2.1.25]
  GBA1 (102395861): lysosomal acid glucosylceramidase [K01201; EC 3.2.1.45]
  FUCA1 (102397725): tissue alpha-L-fucosidase [K01206; EC 3.2.1.51]
  FUCA2 (102413231): plasma alpha-L-fucosidase isoform X1 [K01206; EC 3.2.1.51]
  ENGASE (102403595): mannosyl-glycoprotein endo-beta-N-acetylglucosaminidase [K01227; EC 3.2.1.96]
  AGA (102401940): N(4)-(beta-N-acetylglucosaminyl)-L-asparaginase [K01444; EC 3.5.1.26]
  GLB1 (102415995): beta-galactosidase isoform X3 [K12309; EC 3.2.1.23]
  MAN2B1 (102397437): lysosomal alpha-mannosidase [K12311; EC 3.2.1.24]
  102396650: epididymis-specific alpha-mannosidase [K12312; EC 3.2.1.24]
  NEU4 (102397397): sialidase-2/3/4 [K12357; EC 3.2.1.18]
  NEU3 (102406676): sialidase-2/3/4 [K12357; EC 3.2.1.18]
  NEU2 (102414708): sialidase-2/3/4 [K12357; EC 3.2.1.18]
  102398732: hexosaminidase [K12373; EC 3.2.1.52]
  102407744: hexosaminidase [K12373; EC 3.2.1.52]
  HEXA (102412255): beta-hexosaminidase subunit alpha [K12373; EC 3.2.1.52]
  HEXD (102410255): hexosaminidase [K14459; EC 3.2.1.52]
  GBA2 (102394702): non-lysosomal glucosylceramidase [K17108; EC 3.2.1.45]

This pathway is Other glycan degradation - Bubalus bubalis (water buffalo).
KEGG pathway bbub00511
Class: Metabolism > Glycan biosynthesis and metabolism
